L-tryptophan biosynthesis in Nocardioides scoriae

Class: Amino-acid biosynthesis. Proteins placed by automatic annotation (unreviewed entries).

Sub-pathway: L-tryptophan from chorismate
Step 2 of 5: anthranilate phosphoribosyltransferase (EC 2.4.2.18). Genes: trpD (SAMN04488570_0591, A0A1H1MI97)
  N-(5-phospho-beta-D-ribosyl)anthranilate + diphosphate = 5-phospho-alpha-D-ribose 1-diphosphate + anthranilate [RHEA:11768]
Step 4 of 5: indole-3-glycerol-phosphate synthase (EC 4.1.1.48). Genes: trpC (SAMN04488570_1437, A0A1H1QLF5)
  1-(2-carboxyphenylamino)-1-deoxy-D-ribulose 5-phosphate + H(+) = (1S,2R)-1-C-(indol-3-yl)glycerol 3-phosphate + CO2 + H2O [RHEA:23476]
Step 5 of 5: tryptophan synthase (EC 4.2.1.20). Genes: trpA (SAMN04488570_1435, A0A1H1QJI5), trpB (SAMN04488570_1436, A0A1H1QK28), trpB (SAMN04488570_3778, A0A1H1YB13)
  (1S,2R)-1-C-(indol-3-yl)glycerol 3-phosphate + L-serine = D-glyceraldehyde 3-phosphate + L-tryptophan + H2O [RHEA:10532]
